One subsystem of Gut microbiome atlas model msp_1827, a genome-scale metabolic model of unclassified Bacteroidales (metagenomic species pangenome msp_1827): 9 reactions.
The model file names no subsystems; reactions are grouped by the subsystem or pathway that their identifiers have in BiGG, VMH, KEGG or MetaCyc, so a group may be only a fragment of its pathway.

1. UDPglucose:NAD+ oxidoreductase, EC 1.1.1.22
   H2O + 2 NAD + UDP-glucose => 2 NADH + 3 H+ + UDPglucuronate  (cytosol)

2. D-Altronate hydro-lyase, EC 4.2.1.7
   D-Altronate => H2O + 2-keto-3-deoxygluconate  (cytosol)

3. D-Altronate:NAD+ 3-oxidoreductase, EC 1.1.1.58
   NAD + D-Altronate <=> NADH + H+ + D-Tagaturonate  (cytosol)

4. D-Galacturonate ketol-isomerase, EC 5.3.1.12
   D-Galacturonate <=> D-Tagaturonate  (cytosol)

5. CTP:D-ribitol-5-phosphate cytidylyltransferase, EC 2.7.7.40
   CTP + Ribitol 5-phosphate <=> PPi + CDP-ribitol  (cytosol)

6. D-mannonate hydro-lyase, EC 4.2.1.8
   D-Mannonate => H2O + 2-keto-3-deoxygluconate  (cytosol)

7. rxn05122, EC 3.2.1.67
   H2O + Digalacturonate => 2 D-Galacturonate  (cytosol)

8. beta-D-Glucuronoside glucuronosohydrolase, EC 3.2.1.31
   H2O + Glucuronide => Alcohol + Glucuronate  (cytosol)

9. D-Glucuronate ketol-isomerase, EC 5.3.1.12
   Glucuronate <=> D-Fructuronate  (cytosol)

Subsystem: Pentose and glucuronate interconversions